Roseitalea-porphyridii (paromita98/RECONSTRUCTION-OF-GENOME-SCALE-METABOLIC-MODEL): L-arginine degradation VIII (arginine oxidase pathway)
Organism: Roseitalea porphyridii
3 reactions and 6 genes.

1. 2-oxo-5-Guanidinopentanoate carboxy-lyase, EC 4.1.1.75
   H+ + 2-Oxo-5-guanidinopentanoate -> CO2 + 4-Guanidinobutanal  (cytosol)

2. 4-Guanidinobutanal:NAD+ 1-oxidoreductase, EC 1.2.1.54
   H2O + NAD + 4-Guanidinobutanal <-> 2 H+ + NADH + 4-Guanidinobutanoate  (cytosol)
   Genes: NZ_CP036532_1_1265301_1263973 or NZ_CP036532_1_2249264_2247795 or NZ_CP036532_1_3247791_3246301 or NZ_CP036532_1_3283763_3282318 or NZ_CP036532_1_577669_579135 or NZ_CP036532_1_674118_675515

3. 4-Guanidinobutanoate amidinohydrolase, EC 3.5.3.7
   H2O + 4-Guanidinobutanoate -> Urea + GABA  (cytosol)